Cysteine and methionine metabolism - Vibrio navarrensis
KEGG pathway vnv00270
Organism: Vibrio navarrensis (Prokaryotes > Bacteria > other Gammaproteobacteria > Vibrio)
Projected from a reference pathway through KEGG orthologs, so not all of it need apply to this organism.
Only part of this genome's gene assignments is listed here.
Class: Metabolism > Amino acid metabolism

[Cysteine biosynthesis, serine => cysteine (module M00021, complete in this genome)]
1. L-Serine <=> O-Acetyl-L-serine. L-Serine + Acetyl-CoA <=> O-Acetyl-L-serine + CoA (R00586, EC 2.3.1.30). Catalysed by serine O-acetyltransferase: cysE (IF132_16560).
2. O-Acetyl-L-serine + Hydrogen sulfide => L-Cysteine. O-Acetyl-L-serine + Hydrogen sulfide <=> L-Cysteine + Acetate (R00897, EC 2.5.1.47). Catalysed by cysteine synthase: cysK (IF132_02915).

[Methionine biosynthesis, aspartate => homoserine => methionine (module M00017, partly present)]
1. L-Aspartate => 4-Phospho-L-aspartate. ATP + L-Aspartate <=> ADP + 4-Phospho-L-aspartate (R00480, EC 2.7.2.4). Catalysed by bifunctional aspartokinase / homoserine dehydrogenase 1: thrA (IF132_12750).
2. 4-Phospho-L-aspartate => L-Aspartate 4-semialdehyde. L-Aspartate 4-semialdehyde + Orthophosphate + NADP+ <=> 4-Phospho-L-aspartate + NADPH + H+ (R02291, EC 1.2.1.11). Catalysed by aspartate-semialdehyde dehydrogenase: asd (IF132_20135).
3. L-Aspartate 4-semialdehyde <=> L-Homoserine. L-Homoserine + NAD+ <=> L-Aspartate 4-semialdehyde + NADH + H+ (R01773, EC 1.1.1.3). Catalysed by bifunctional aspartokinase / homoserine dehydrogenase 1: thrA. Alternatively: L-Homoserine + NADP+ <=> L-Aspartate 4-semialdehyde + NADPH + H+ (R01775, EC 1.1.1.3). Catalysed by bifunctional aspartokinase / homoserine dehydrogenase 1: thrA.
4. L-Homoserine <=> O-Succinyl-L-homoserine. Succinyl-CoA + L-Homoserine <=> CoA + O-Succinyl-L-homoserine (R01777, EC 2.3.1.46). Catalysed by homoserine O-succinyltransferase/O-acetyltransferase: metA (IF132_08710).
5. O-Succinyl-L-homoserine => L-Cystathionine. Reaction R03260.
6. From the product of step 3: L-Homoserine => O-Phospho-L-homoserine. ATP + L-Homoserine <=> ADP + O-Phospho-L-homoserine (R01771, EC 2.7.1.39). Catalysed by homoserine kinase: thrB (IF132_12745).
7. O-Phospho-L-homoserine => L-Cystathionine. Reaction R13363.
8. L-Cystathionine => L-Homocysteine. L-Cystathionine + H2O <=> L-Homocysteine + Ammonia + Pyruvate (R01286, EC 4.4.1.13). Catalysed by cysteine-S-conjugate beta-lyase: IF132_21050.
9. L-Homocysteine => L-Methionine. 5-Methyltetrahydrofolate + L-Homocysteine <=> Tetrahydrofolate + L-Methionine (R00946, EC 2.1.1.13). Catalysed by 5-methyltetrahydrofolate--homocysteine methyltransferase: metH (IF132_17335).

[Cysteine biosynthesis, methionine => cysteine (module M00609, partly present)]
1. L-Methionine => S-Adenosyl-L-methionine. Orthophosphate + Diphosphate + S-Adenosyl-L-methionine <=> ATP + L-Methionine + H2O (R00177, EC 2.5.1.6). Catalysed by S-adenosylmethionine synthetase: metK (IF132_17930).
2. S-Adenosyl-L-methionine => S-Adenosyl-L-homocysteine. Reaction R10404.
3. S-Adenosyl-L-homocysteine => S-Ribosyl-L-homocysteine. S-Adenosyl-L-homocysteine + H2O <=> S-Ribosyl-L-homocysteine + Adenine (R00194, EC 3.2.2.9). Catalysed by adenosylhomocysteine nucleosidase: mtnN (IF132_12820).
4. S-Ribosyl-L-homocysteine => L-Homocysteine. S-Ribosyl-L-homocysteine <=> (S)-4,5-Dihydroxypentane-2,3-dione + L-Homocysteine (R01291, EC 4.4.1.21). Catalysed by S-ribosylhomocysteine lyase: luxS (IF132_18285).
5. L-Homocysteine => L-Cystathionine. Reaction R10305.
6. L-Cystathionine <=> L-Cysteine. Reaction R01001.

[Further reactions]
  5'-Methylthioadenosine => 5-Methylthio-D-ribose. 5'-Methylthioadenosine + H2O <=> Adenine + 5-Methylthio-D-ribose (R01401, EC 3.2.2.9). Catalysed by adenosylhomocysteine nucleosidase: mtnN.
  5'-Methylthioadenosine => S-Methyl-5-thio-D-ribose 1-phosphate. 5'-Methylthioadenosine + Orthophosphate <=> Adenine + S-Methyl-5-thio-D-ribose 1-phosphate (R01402, EC 2.4.2.28). Catalysed by purine-nucleoside/S-methyl-5'-thioadenosine phosphorylase / adenosine deaminase: pgeF (IF132_12445).
  4-Methylthio-2-oxobutanoic acid => L-Methionine. 4-Methylthio-2-oxobutanoic acid + L-Glutamate <=> L-Methionine + 2-Oxoglutarate (R07396, EC 2.6.1.57). Catalysed by aromatic-amino-acid transaminase: IF132_09270.
  S-Adenosyl-L-methionine => S-Adenosyl-L-homocysteine. S-Adenosyl-L-methionine + DNA cytosine <=> S-Adenosyl-L-homocysteine + 5-Methylcytosine in DNA (R04858, EC 2.1.1.37). Catalysed by DNA (cytosine-5)-methyltransferase 1: IF132_05400.
  L-Homoserine => O-Acetyl-L-homoserine. Acetyl-CoA + L-Homoserine <=> CoA + O-Acetyl-L-homoserine (R01776, EC 2.3.1.31). Catalysed by homoserine O-succinyltransferase/O-acetyltransferase: metA.
  2-Oxobutanoate <=> (S)-2-Aminobutanoate. (S)-2-Aminobutanoate + 2-Oxoglutarate <=> 2-Oxobutanoate + L-Glutamate (R10991, EC 2.6.1.42). Catalysed by branched-chain amino acid aminotransferase: ilvE (IF132_15215).
  (S)-2-Aminobutanoate => gamma-L-Glutamyl-L-2-aminobutyrate. ATP + L-Glutamate + (S)-2-Aminobutanoate <=> ADP + Orthophosphate + gamma-L-Glutamyl-L-2-aminobutyrate (R10993, EC 6.3.2.2). Catalysed by glutamate---cysteine ligase: IF132_18275.
  L-Cysteine <=> Pyruvate. L-Cysteine + H2O <=> Hydrogen sulfide + Pyruvate + Ammonia (R00782, EC 4.4.1.13). Catalysed by cysteine-S-conjugate beta-lyase: IF132_21050.
  3-Sulfino-L-alanine => 3-Sulfinylpyruvate. 3-Sulfino-L-alanine + 2-Oxoglutarate <=> 3-Sulfinylpyruvate + L-Glutamate (R02619, EC 2.6.1.1). Catalysed by aspartate aminotransferase: IF132_04155.
  Mercaptopyruvate => 3-Mercaptolactate. 3-Mercaptolactate + NAD+ <=> Mercaptopyruvate + NADH + H+ (R03104, EC 1.1.1.27). Catalysed by L-lactate dehydrogenase: IF132_00360.
  Mercaptopyruvate => Pyruvate. Mercaptopyruvate + Thioredoxin <=> Hydrogen sulfide + Pyruvate + Thioredoxin disulfide (R03105, EC 2.8.1.2). Catalysed by thiosulfate/3-mercaptopyruvate sulfurtransferase: IF132_04945.
  L-Cysteine <=> Mercaptopyruvate. L-Cysteine + 2-Oxoglutarate <=> Mercaptopyruvate + Glutamate (R00896, EC 2.6.1.1). Catalysed by aspartate aminotransferase: IF132_04155.
  L-Cysteate <=> 3-Sulfopyruvate. L-Cysteate + 2-Oxoglutarate <=> 3-Sulfopyruvate + L-Glutamate (R02433, EC 2.6.1.1). Catalysed by aspartate aminotransferase: IF132_04155.
  D-Cysteine => Pyruvate. D-Cysteine + H2O <=> Hydrogen sulfide + Ammonia + Pyruvate (R01874, EC 4.4.1.15). Catalysed by D-cysteine desulfhydrase: IF132_13980.
  L-Cystine => Thiocysteine. L-Cystine + H2O <=> Pyruvate + Ammonia + Thiocysteine (R02408, EC 4.4.1.13). Catalysed by cysteine-S-conjugate beta-lyase: IF132_21050.
  O-Phospho-L-serine <=> 3-Phosphonooxypyruvate. O-Phospho-L-serine + 2-Oxoglutarate <=> 3-Phosphonooxypyruvate + L-Glutamate (R04173, EC 2.6.1.52). Catalysed by phosphoserine aminotransferase: serC (IF132_21280).
  3-Phosphonooxypyruvate <=> 3-Phospho-D-glycerate. 3-Phospho-D-glycerate + NAD+ <=> 3-Phosphonooxypyruvate + NADH + H+ (R01513, EC 1.1.1.95). Catalysed by D-3-phosphoglycerate dehydrogenase / 2-oxoglutarate reductase: serA (IF132_17975).
  O-Phospho-L-serine => L-Cysteine. O-Phospho-L-serine + Hydrogen sulfide <=> L-Cysteine + Orthophosphate (R07274, EC 2.5.1.47). Catalysed by cysteine synthase: cysK.
  (2R)-3-Sulfolactate <=> 3-Sulfopyruvate. (2R)-3-Sulfolactate + NAD+ <=> 3-Sulfopyruvate + NADH + H+ (R07136, EC 1.1.1.37). Catalysed by malate dehydrogenase: mdh (IF132_13525).

[Modules complete in this genome]
  Cysteine biosynthesis, serine => cysteine (M00021)
